Organism: Zea mays CML103
Source: MaizeGDB_E2P2_CML103 E2P2 pathway table (computationally predicted pathway/genome database)

Reaction steps:
1. CO2 + H2O <=> hydrogen carbonate + H+ (EC 4.2.1.1)
   enzyme: carbonic anhydrase, encoded by Zm00021ab038030, Zm00021ab038040, Zm00021ab083880, Zm00021ab092940, Zm00021ab100710, Zm00021ab101460, Zm00021ab160790, Zm00021ab160800, Zm00021ab160810, Zm00021ab178520, Zm00021ab199810, Zm00021ab320900, Zm00021ab365480, Zm00021ab394730
2. phosphoenolpyruvate + hydrogen carbonate => phosphate + oxaloacetate (EC 4.1.1.31)
   enzyme: phosphoenolpyruvate carboxylase, encoded by Zm00021ab093000, Zm00021ab127380, Zm00021ab163710, Zm00021ab171120, Zm00021ab207450, Zm00021ab241880, Zm00021ab296190, Zm00021ab314560, Zm00021ab324460, Zm00021ab376570, Zm00021ab389880, Zm00021ab407210, Zm00021ab436510

Genes (27): Zm00021ab038030, Zm00021ab038040, Zm00021ab083880, Zm00021ab092940, Zm00021ab100710, Zm00021ab101460, Zm00021ab160790, Zm00021ab160800, Zm00021ab160810, Zm00021ab178520, Zm00021ab199810, Zm00021ab320900, Zm00021ab365480, Zm00021ab394730, Zm00021ab093000, Zm00021ab127380, Zm00021ab163710, Zm00021ab171120, Zm00021ab207450, Zm00021ab241880, Zm00021ab296190, Zm00021ab314560, Zm00021ab324460, Zm00021ab376570, Zm00021ab389880, Zm00021ab407210, Zm00021ab436510

The pathway described above is: CO2 fixation into oxaloacetate (anaplerotic)

Identifier: PWYQT-4429
Synonyms: CO2 fixation into oxaloacetic acid (anaplerotic)
Pathway class: CO2 Fixation
Evidence in the reference record: experimental
References: PMID 12913167

Summary (from the reference record of this pathway):
This anapleurotic pathway replenishes the intermediates of the TCA cycle II (plants and fungi). Whereas in the leaves of C4 and CAM plants, the phosphoenolpyruvate carboxylase catalyzes the primary fixation of atmospheric CO2, in most non-photosynthetic tissues and in the leaves of C3 plants, it is the major anapleurotic enzyme for the replenishement of intermediates of the TCA cycle via oxaloacetate. A number of genes have been identified in Arabidopsis thaliana that are predicted to encore phosphoenolpyruvate carboxylases [PMID 16283377]. However, to date, none of their gene products have been confirmed to catalyze the predicted activity.
